Organism: Cyanidioschyzon merolae
Source: MapMan bin assignment (Mercator4 X4, Ensembl Plants 39)

Plastidial import (3):
- CYME_CMR180C (ATP-binding subunit of unknown ABC transporter)
- ycf22 (ORF193)
- ycxr (ORF251)

FAX fatty acid export protein (1):
CYME_CMA115C

Phospholipid transverse translocation (3):
CYME_CMS375C, CYME_CMT246C, CYME_CMR306C

MapMan bin: Lipid metabolism > lipid transport
Identifier: 5.8
Parent bin: Lipid metabolism
Child terms with annotated genes: Lipid metabolism > lipid transport > plastidial lipid import (3); Lipid metabolism > lipid transport > FAX fatty acid export protein (1); Lipid metabolism > lipid transport > phospholipid transverse translocation (3)
